11 > 3 > 2 > 3 > 1 > 4
Solanum tuberosum, MapMan bin assignment (Mercator4 v7, UniTato)

Identifier: 11.3.2.3.1.4
Parent bin: Chromatin organisation > post-translational histone modification > histone acetylation > HD1-type histone deacetylase activities > class-I histone deacetylase activities

Genes assigned to this bin (1):
- Soltu.DM.06G029470
